MapMan bin: Lipid metabolism > fatty acid metabolism > mitochondrial fatty acid synthase (mtFAS) system > enoyl-ACP reductase (mtER)
Species: Oryza sativa Japonica Group
Database: MapMan bin assignment (MapMan store resource 541)
Identifier: 5.1.5.7
Parent bin: Lipid metabolism > fatty acid metabolism > mitochondrial fatty acid synthase (mtFAS) system

Genes assigned to this bin (2):
- LOC9272332 (enoyl-[acyl-carrier-protein] reductase, mitochondrial)
- LOC_Os12g01160
